Organism: Oryza sativa Indica Group
Source: PlantRegMap (part 1 of 2)
Method: promoter scan with the factor's binding motif, no further support

Genes with the motif in their promoter (3781):
BGIOSGA000003, BGIOSGA000011, BGIOSGA000013, BGIOSGA000024, BGIOSGA000031, BGIOSGA000034, BGIOSGA000036, BGIOSGA000049, BGIOSGA000060, BGIOSGA000071, BGIOSGA000092, BGIOSGA000147, BGIOSGA000174, BGIOSGA000180, BGIOSGA000197, BGIOSGA000206, BGIOSGA000214, BGIOSGA000225, BGIOSGA000226, BGIOSGA000236, BGIOSGA000246, BGIOSGA000252, BGIOSGA000255, BGIOSGA000257, BGIOSGA000263,
BGIOSGA000268, BGIOSGA000277, BGIOSGA000308, BGIOSGA000315, BGIOSGA000326, BGIOSGA000344, BGIOSGA000363, BGIOSGA000375, BGIOSGA000400, BGIOSGA000404, BGIOSGA000446, BGIOSGA000450, BGIOSGA000460, BGIOSGA000461, BGIOSGA000480, BGIOSGA000486, BGIOSGA000497, BGIOSGA000504, BGIOSGA000534, BGIOSGA000548, BGIOSGA000577, BGIOSGA000588, BGIOSGA000592, BGIOSGA000595, BGIOSGA000596,
BGIOSGA000618, BGIOSGA000628, BGIOSGA000636, BGIOSGA000652, BGIOSGA000661, BGIOSGA000671, BGIOSGA000675, BGIOSGA000692, BGIOSGA000707, BGIOSGA000721, BGIOSGA000724, BGIOSGA000726, BGIOSGA000730, BGIOSGA000746, BGIOSGA000766, BGIOSGA000797, BGIOSGA000802, BGIOSGA000809, BGIOSGA000820, BGIOSGA000824, BGIOSGA000843, BGIOSGA000850, BGIOSGA000852, BGIOSGA000860, BGIOSGA000865,
BGIOSGA000877, BGIOSGA000897, BGIOSGA000898, BGIOSGA000913, BGIOSGA000922, BGIOSGA000930, BGIOSGA000938, BGIOSGA000941, BGIOSGA000956, BGIOSGA000978, BGIOSGA000992, BGIOSGA000997, BGIOSGA001001, BGIOSGA001013, BGIOSGA001024, BGIOSGA001034, BGIOSGA001050, BGIOSGA001075, BGIOSGA001080, BGIOSGA001088, BGIOSGA001119, BGIOSGA001124, BGIOSGA001150, BGIOSGA001151, BGIOSGA001159,
BGIOSGA001174, BGIOSGA001177, BGIOSGA001181, BGIOSGA001186, BGIOSGA001218, BGIOSGA001220, BGIOSGA001221, BGIOSGA001244, BGIOSGA001256, BGIOSGA001274, BGIOSGA001287, BGIOSGA001328, BGIOSGA001330, BGIOSGA001333, BGIOSGA001339, BGIOSGA001340, BGIOSGA001348, BGIOSGA001352, BGIOSGA001363, BGIOSGA001408, BGIOSGA001413, BGIOSGA001441, BGIOSGA001447, BGIOSGA001476, BGIOSGA001482,
BGIOSGA001491, BGIOSGA001496, BGIOSGA001517, BGIOSGA001519, BGIOSGA001529, BGIOSGA001546, BGIOSGA001548, BGIOSGA001564, BGIOSGA001624, BGIOSGA001633, BGIOSGA001642, BGIOSGA001644, BGIOSGA001652, BGIOSGA001663, BGIOSGA001664, BGIOSGA001682, BGIOSGA001710, BGIOSGA001714, BGIOSGA001722, BGIOSGA001724, BGIOSGA001726, BGIOSGA001742, BGIOSGA001767, BGIOSGA001774, BGIOSGA001777,
BGIOSGA001783, BGIOSGA001786, BGIOSGA001791, BGIOSGA001798, BGIOSGA001816, BGIOSGA001818, BGIOSGA001870, BGIOSGA001873, BGIOSGA001901, BGIOSGA001906, BGIOSGA001919, BGIOSGA001931, BGIOSGA001943, BGIOSGA001944, BGIOSGA001949, BGIOSGA001957, BGIOSGA001960, BGIOSGA001989, BGIOSGA001997, BGIOSGA002002, BGIOSGA002010, BGIOSGA002013, BGIOSGA002056, BGIOSGA002073, BGIOSGA002076,
BGIOSGA002103, BGIOSGA002106, BGIOSGA002121, BGIOSGA002126, BGIOSGA002130, BGIOSGA002142, BGIOSGA002143, BGIOSGA002148, BGIOSGA002160, BGIOSGA002167, BGIOSGA002170, BGIOSGA002177, BGIOSGA002179, BGIOSGA002186, BGIOSGA002189, BGIOSGA002197, BGIOSGA002202, BGIOSGA002218, BGIOSGA002220, BGIOSGA002232, BGIOSGA002246, BGIOSGA002256, BGIOSGA002263, BGIOSGA002264, BGIOSGA002274,
BGIOSGA002277, BGIOSGA002282, BGIOSGA002286, BGIOSGA002292, BGIOSGA002295, BGIOSGA002300, BGIOSGA002312, BGIOSGA002323, BGIOSGA002326, BGIOSGA002329, BGIOSGA002332, BGIOSGA002347, BGIOSGA002353, BGIOSGA002372, BGIOSGA002396, BGIOSGA002398, BGIOSGA002401, BGIOSGA002405, BGIOSGA002414, BGIOSGA002418, BGIOSGA002421, BGIOSGA002439, BGIOSGA002452, BGIOSGA002454, BGIOSGA002476,
BGIOSGA002507, BGIOSGA002512, BGIOSGA002523, BGIOSGA002567, BGIOSGA002571, BGIOSGA002576, BGIOSGA002577, BGIOSGA002578, BGIOSGA002594, BGIOSGA002610, BGIOSGA002611, BGIOSGA002615, BGIOSGA002616, BGIOSGA002618, BGIOSGA002624, BGIOSGA002625, BGIOSGA002629, BGIOSGA002641, BGIOSGA002646, BGIOSGA002649, BGIOSGA002678, BGIOSGA002680, BGIOSGA002686, BGIOSGA002693, BGIOSGA002709,
BGIOSGA002719, BGIOSGA002720, BGIOSGA002724, BGIOSGA002777, BGIOSGA002795, BGIOSGA002799, BGIOSGA002811, BGIOSGA002812, BGIOSGA002814, BGIOSGA002817, BGIOSGA002818, BGIOSGA002820, BGIOSGA002832, BGIOSGA002844, BGIOSGA002861, BGIOSGA002879, BGIOSGA002881, BGIOSGA002892, BGIOSGA002894, BGIOSGA002923, BGIOSGA002924, BGIOSGA002946, BGIOSGA002957, BGIOSGA002958, BGIOSGA002961,
BGIOSGA002970, BGIOSGA002976, BGIOSGA002990, BGIOSGA002993, BGIOSGA002995, BGIOSGA002999, BGIOSGA003021, BGIOSGA003048, BGIOSGA003050, BGIOSGA003056, BGIOSGA003071, BGIOSGA003072, BGIOSGA003074, BGIOSGA003081, BGIOSGA003082, BGIOSGA003085, BGIOSGA003090, BGIOSGA003092, BGIOSGA003105, BGIOSGA003112, BGIOSGA003118, BGIOSGA003120, BGIOSGA003127, BGIOSGA003128, BGIOSGA003152,
BGIOSGA003166, BGIOSGA003186, BGIOSGA003204, BGIOSGA003213, BGIOSGA003230, BGIOSGA003247, BGIOSGA003251, BGIOSGA003253, BGIOSGA003256, BGIOSGA003265, BGIOSGA003274, BGIOSGA003280, BGIOSGA003286, BGIOSGA003297, BGIOSGA003303, BGIOSGA003304, BGIOSGA003305, BGIOSGA003307, BGIOSGA003312, BGIOSGA003313, BGIOSGA003334, BGIOSGA003349, BGIOSGA003353, BGIOSGA003354, BGIOSGA003363,
BGIOSGA003365, BGIOSGA003385, BGIOSGA003426, BGIOSGA003453, BGIOSGA003474, BGIOSGA003482, BGIOSGA003490, BGIOSGA003506, BGIOSGA003508, BGIOSGA003520, BGIOSGA003523, BGIOSGA003534, BGIOSGA003545, BGIOSGA003551, BGIOSGA003573, BGIOSGA003590, BGIOSGA003593, BGIOSGA003601, BGIOSGA003602, BGIOSGA003607, BGIOSGA003611, BGIOSGA003614, BGIOSGA003615, BGIOSGA003619, BGIOSGA003622,
BGIOSGA003643, BGIOSGA003647, BGIOSGA003657, BGIOSGA003658, BGIOSGA003668, BGIOSGA003683, BGIOSGA003684, BGIOSGA003742, BGIOSGA003748, BGIOSGA003752, BGIOSGA003761, BGIOSGA003762, BGIOSGA003763, BGIOSGA003770, BGIOSGA003772, BGIOSGA003796, BGIOSGA003811, BGIOSGA003829, BGIOSGA003842, BGIOSGA003852, BGIOSGA003854, BGIOSGA003857, BGIOSGA003868, BGIOSGA003893, BGIOSGA003910,
BGIOSGA003911, BGIOSGA003938, BGIOSGA003943, BGIOSGA003945, BGIOSGA003949, BGIOSGA003950, BGIOSGA003962, BGIOSGA003968, BGIOSGA003979, BGIOSGA003998, BGIOSGA004000, BGIOSGA004014, BGIOSGA004015, BGIOSGA004016, BGIOSGA004023, BGIOSGA004050, BGIOSGA004068, BGIOSGA004098, BGIOSGA004104, BGIOSGA004135, BGIOSGA004144, BGIOSGA004150, BGIOSGA004174, BGIOSGA004181, BGIOSGA004186,
BGIOSGA004208, BGIOSGA004215, BGIOSGA004216, BGIOSGA004233, BGIOSGA004241, BGIOSGA004264, BGIOSGA004271, BGIOSGA004274, BGIOSGA004275, BGIOSGA004284, BGIOSGA004303, BGIOSGA004304, BGIOSGA004311, BGIOSGA004330, BGIOSGA004339, BGIOSGA004347, BGIOSGA004350, BGIOSGA004360, BGIOSGA004367, BGIOSGA004368, BGIOSGA004371, BGIOSGA004385, BGIOSGA004397, BGIOSGA004409, BGIOSGA004446,
BGIOSGA004451, BGIOSGA004487, BGIOSGA004495, BGIOSGA004499, BGIOSGA004504, BGIOSGA004505, BGIOSGA004530, BGIOSGA004531, BGIOSGA004536, BGIOSGA004542, BGIOSGA004546, BGIOSGA004554, BGIOSGA004576, BGIOSGA004578, BGIOSGA004584, BGIOSGA004589, BGIOSGA004595, BGIOSGA004599, BGIOSGA004614, BGIOSGA004618, BGIOSGA004634, BGIOSGA004646, BGIOSGA004657, BGIOSGA004673, BGIOSGA004680,
BGIOSGA004681, BGIOSGA004690, BGIOSGA004716, BGIOSGA004719, BGIOSGA004754, BGIOSGA004755, BGIOSGA004811, BGIOSGA004814, BGIOSGA004828, BGIOSGA004845, BGIOSGA004851, BGIOSGA004860, BGIOSGA004864, BGIOSGA004885, BGIOSGA004918, BGIOSGA004938, BGIOSGA004939, BGIOSGA004948, BGIOSGA004985, BGIOSGA005054, BGIOSGA005071, BGIOSGA005079, BGIOSGA005080, BGIOSGA005083, BGIOSGA005108,
BGIOSGA005111, BGIOSGA005116, BGIOSGA005135, BGIOSGA005143, BGIOSGA005144, BGIOSGA005158, BGIOSGA005165, BGIOSGA005177, BGIOSGA005180, BGIOSGA005218, BGIOSGA005219, BGIOSGA005221, BGIOSGA005249, BGIOSGA005265, BGIOSGA005269, BGIOSGA005271, BGIOSGA005272, BGIOSGA005281, BGIOSGA005286, BGIOSGA005294, BGIOSGA005295, BGIOSGA005312, BGIOSGA005318, BGIOSGA005325, BGIOSGA005327,
BGIOSGA005345, BGIOSGA005369, BGIOSGA005374, BGIOSGA005420, BGIOSGA005426, BGIOSGA005434, BGIOSGA005465, BGIOSGA005472, BGIOSGA005474, BGIOSGA005480, BGIOSGA005512, BGIOSGA005518, BGIOSGA005525, BGIOSGA005566, BGIOSGA005569, BGIOSGA005579, BGIOSGA005644, BGIOSGA005652, BGIOSGA005674, BGIOSGA005710, BGIOSGA005716, BGIOSGA005743, BGIOSGA005765, BGIOSGA005772, BGIOSGA005774,
BGIOSGA005814, BGIOSGA005819, BGIOSGA005821, BGIOSGA005828, BGIOSGA005834, BGIOSGA005843, BGIOSGA005863, BGIOSGA005902, BGIOSGA005923, BGIOSGA005937, BGIOSGA005956, BGIOSGA005972, BGIOSGA006001, BGIOSGA006032, BGIOSGA006042, BGIOSGA006081, BGIOSGA006088, BGIOSGA006090, BGIOSGA006100, BGIOSGA006105, BGIOSGA006121, BGIOSGA006124, BGIOSGA006125, BGIOSGA006139, BGIOSGA006141,
BGIOSGA006146, BGIOSGA006170, BGIOSGA006171, BGIOSGA006175, BGIOSGA006176, BGIOSGA006186, BGIOSGA006187, BGIOSGA006188, BGIOSGA006193, BGIOSGA006196, BGIOSGA006204, BGIOSGA006212, BGIOSGA006221, BGIOSGA006225, BGIOSGA006260, BGIOSGA006261, BGIOSGA006268, BGIOSGA006291, BGIOSGA006293, BGIOSGA006300, BGIOSGA006308, BGIOSGA006315, BGIOSGA006317, BGIOSGA006340, BGIOSGA006342,
BGIOSGA006345, BGIOSGA006363, BGIOSGA006386, BGIOSGA006406, BGIOSGA006407, BGIOSGA006409, BGIOSGA006434, BGIOSGA006439, BGIOSGA006441, BGIOSGA006450, BGIOSGA006463, BGIOSGA006495, BGIOSGA006521, BGIOSGA006523, BGIOSGA006534, BGIOSGA006553, BGIOSGA006556, BGIOSGA006571, BGIOSGA006574, BGIOSGA006577, BGIOSGA006580, BGIOSGA006605, BGIOSGA006610, BGIOSGA006617, BGIOSGA006621,
BGIOSGA006630, BGIOSGA006644, BGIOSGA006650, BGIOSGA006653, BGIOSGA006656, BGIOSGA006658, BGIOSGA006662, BGIOSGA006664, BGIOSGA006665, BGIOSGA006666, BGIOSGA006672, BGIOSGA006685, BGIOSGA006691, BGIOSGA006693, BGIOSGA006696, BGIOSGA006700, BGIOSGA006701, BGIOSGA006718, BGIOSGA006727, BGIOSGA006739, BGIOSGA006740, BGIOSGA006741, BGIOSGA006750, BGIOSGA006768, BGIOSGA006781,
BGIOSGA006784, BGIOSGA006802, BGIOSGA006805, BGIOSGA006806, BGIOSGA006812, BGIOSGA006814, BGIOSGA006833, BGIOSGA006837, BGIOSGA006846, BGIOSGA006858, BGIOSGA006891, BGIOSGA006906, BGIOSGA006907, BGIOSGA006911, BGIOSGA006912, BGIOSGA006913, BGIOSGA006923, BGIOSGA006929, BGIOSGA006934, BGIOSGA006942, BGIOSGA006949, BGIOSGA006950, BGIOSGA006951, BGIOSGA006953, BGIOSGA006972,
BGIOSGA006974, BGIOSGA006979, BGIOSGA006983, BGIOSGA006991, BGIOSGA006997, BGIOSGA007001, BGIOSGA007012, BGIOSGA007013, BGIOSGA007019, BGIOSGA007022, BGIOSGA007034, BGIOSGA007042, BGIOSGA007048, BGIOSGA007050, BGIOSGA007051, BGIOSGA007053, BGIOSGA007058, BGIOSGA007061, BGIOSGA007067, BGIOSGA007069, BGIOSGA007071, BGIOSGA007078, BGIOSGA007081, BGIOSGA007120, BGIOSGA007129,
BGIOSGA007130, BGIOSGA007133, BGIOSGA007158, BGIOSGA007160, BGIOSGA007161, BGIOSGA007186, BGIOSGA007190, BGIOSGA007192, BGIOSGA007197, BGIOSGA007203, BGIOSGA007211, BGIOSGA007214, BGIOSGA007220, BGIOSGA007222, BGIOSGA007232, BGIOSGA007250, BGIOSGA007257, BGIOSGA007271, BGIOSGA007276, BGIOSGA007277, BGIOSGA007278, BGIOSGA007286, BGIOSGA007289, BGIOSGA007305, BGIOSGA007325,
BGIOSGA007326, BGIOSGA007338, BGIOSGA007339, BGIOSGA007345, BGIOSGA007362, BGIOSGA007375, BGIOSGA007377, BGIOSGA007383, BGIOSGA007390, BGIOSGA007396, BGIOSGA007410, BGIOSGA007419, BGIOSGA007461, BGIOSGA007465, BGIOSGA007468, BGIOSGA007481, BGIOSGA007489, BGIOSGA007512, BGIOSGA007538, BGIOSGA007539, BGIOSGA007540, BGIOSGA007544, BGIOSGA007548, BGIOSGA007552, BGIOSGA007557,
BGIOSGA007572, BGIOSGA007580, BGIOSGA007587, BGIOSGA007590, BGIOSGA007596, BGIOSGA007619, BGIOSGA007627, BGIOSGA007638, BGIOSGA007639, BGIOSGA007640, BGIOSGA007650, BGIOSGA007658, BGIOSGA007681, BGIOSGA007693, BGIOSGA007698, BGIOSGA007699, BGIOSGA007704, BGIOSGA007730, BGIOSGA007734, BGIOSGA007735, BGIOSGA007742, BGIOSGA007771, BGIOSGA007776, BGIOSGA007791, BGIOSGA007797,
BGIOSGA007800, BGIOSGA007829, BGIOSGA007842, BGIOSGA007843, BGIOSGA007844, BGIOSGA007852, BGIOSGA007867, BGIOSGA007871, BGIOSGA007872, BGIOSGA007879, BGIOSGA007880, BGIOSGA007891, BGIOSGA007902, BGIOSGA007903, BGIOSGA007912, BGIOSGA007942, BGIOSGA007946, BGIOSGA007962, BGIOSGA007964, BGIOSGA007976, BGIOSGA007977, BGIOSGA007980, BGIOSGA007983, BGIOSGA007991, BGIOSGA008011,
BGIOSGA008027, BGIOSGA008034, BGIOSGA008039, BGIOSGA008052, BGIOSGA008053, BGIOSGA008080, BGIOSGA008088, BGIOSGA008092, BGIOSGA008098, BGIOSGA008099, BGIOSGA008108, BGIOSGA008162, BGIOSGA008175, BGIOSGA008180, BGIOSGA008223, BGIOSGA008242, BGIOSGA008246, BGIOSGA008252, BGIOSGA008253, BGIOSGA008281, BGIOSGA008284, BGIOSGA008290, BGIOSGA008296, BGIOSGA008297, BGIOSGA008330,
BGIOSGA008345, BGIOSGA008349, BGIOSGA008350, BGIOSGA008351, BGIOSGA008366, BGIOSGA008382, BGIOSGA008385, BGIOSGA008391, BGIOSGA008402, BGIOSGA008406, BGIOSGA008410, BGIOSGA008426, BGIOSGA008438, BGIOSGA008448, BGIOSGA008450, BGIOSGA008466, BGIOSGA008470, BGIOSGA008472, BGIOSGA008500, BGIOSGA008505, BGIOSGA008506, BGIOSGA008517, BGIOSGA008518, BGIOSGA008548, BGIOSGA008552,
BGIOSGA008586, BGIOSGA008609, BGIOSGA008612, BGIOSGA008618, BGIOSGA008632, BGIOSGA008640, BGIOSGA008651, BGIOSGA008677, BGIOSGA008682, BGIOSGA008686, BGIOSGA008698, BGIOSGA008709, BGIOSGA008714, BGIOSGA008726, BGIOSGA008734, BGIOSGA008741, BGIOSGA008765, BGIOSGA008773, BGIOSGA008779, BGIOSGA008791, BGIOSGA008798, BGIOSGA008800, BGIOSGA008824, BGIOSGA008844, BGIOSGA008852,
BGIOSGA008861, BGIOSGA008868, BGIOSGA008869, BGIOSGA008876, BGIOSGA008891, BGIOSGA008892, BGIOSGA008894, BGIOSGA008896, BGIOSGA008897, BGIOSGA008912, BGIOSGA008915, BGIOSGA008920, BGIOSGA008924, BGIOSGA008937, BGIOSGA008938, BGIOSGA008939, BGIOSGA008940, BGIOSGA008943, BGIOSGA008951, BGIOSGA008953, BGIOSGA008954, BGIOSGA008978, BGIOSGA008985, BGIOSGA008996, BGIOSGA009011,
BGIOSGA009012, BGIOSGA009028, BGIOSGA009034, BGIOSGA009038, BGIOSGA009048, BGIOSGA009050, BGIOSGA009059, BGIOSGA009082, BGIOSGA009089, BGIOSGA009105, BGIOSGA009115, BGIOSGA009121, BGIOSGA009136, BGIOSGA009147, BGIOSGA009155, BGIOSGA009158, BGIOSGA009163, BGIOSGA009164, BGIOSGA009205, BGIOSGA009210, BGIOSGA009223, BGIOSGA009229, BGIOSGA009231, BGIOSGA009235, BGIOSGA009239,
BGIOSGA009258, BGIOSGA009262, BGIOSGA009271, BGIOSGA009272, BGIOSGA009280, BGIOSGA009281, BGIOSGA009287, BGIOSGA009304, BGIOSGA009316, BGIOSGA009333, BGIOSGA009371, BGIOSGA009378, BGIOSGA009382, BGIOSGA009383, BGIOSGA009396, BGIOSGA009406, BGIOSGA009409, BGIOSGA009411, BGIOSGA009421, BGIOSGA009437, BGIOSGA009478, BGIOSGA009492, BGIOSGA009514, BGIOSGA009530, BGIOSGA009532,
BGIOSGA009537, BGIOSGA009560, BGIOSGA009568, BGIOSGA009585, BGIOSGA009596, BGIOSGA009605, BGIOSGA009606, BGIOSGA009620, BGIOSGA009628, BGIOSGA009629, BGIOSGA009660, BGIOSGA009673, BGIOSGA009693, BGIOSGA009698, BGIOSGA009702, BGIOSGA009704, BGIOSGA009717, BGIOSGA009795, BGIOSGA009796, BGIOSGA009800, BGIOSGA009822, BGIOSGA009824, BGIOSGA009825, BGIOSGA009829, BGIOSGA009833,
BGIOSGA009836, BGIOSGA009838, BGIOSGA009849, BGIOSGA009886, BGIOSGA009898, BGIOSGA009906, BGIOSGA009910, BGIOSGA009922, BGIOSGA009948, BGIOSGA009951, BGIOSGA009959, BGIOSGA009967, BGIOSGA009983, BGIOSGA009986, BGIOSGA009990, BGIOSGA010008, BGIOSGA010017, BGIOSGA010022, BGIOSGA010027, BGIOSGA010033, BGIOSGA010051, BGIOSGA010067, BGIOSGA010096, BGIOSGA010126, BGIOSGA010130,
BGIOSGA010140, BGIOSGA010141, BGIOSGA010148, BGIOSGA010151, BGIOSGA010156, BGIOSGA010170, BGIOSGA010174, BGIOSGA010179, BGIOSGA010188, BGIOSGA010191, BGIOSGA010196, BGIOSGA010214, BGIOSGA010257, BGIOSGA010260, BGIOSGA010263, BGIOSGA010281, BGIOSGA010309, BGIOSGA010311, BGIOSGA010313, BGIOSGA010324, BGIOSGA010359, BGIOSGA010360, BGIOSGA010365, BGIOSGA010372, BGIOSGA010394,
BGIOSGA010413, BGIOSGA010415, BGIOSGA010427, BGIOSGA010467, BGIOSGA010497, BGIOSGA010502, BGIOSGA010505, BGIOSGA010522, BGIOSGA010528, BGIOSGA010537, BGIOSGA010556, BGIOSGA010563, BGIOSGA010566, BGIOSGA010570, BGIOSGA010577, BGIOSGA010583, BGIOSGA010593, BGIOSGA010595, BGIOSGA010601, BGIOSGA010616, BGIOSGA010623, BGIOSGA010631, BGIOSGA010632, BGIOSGA010657, BGIOSGA010659,
BGIOSGA010660, BGIOSGA010687, BGIOSGA010697, BGIOSGA010701, BGIOSGA010709, BGIOSGA010719, BGIOSGA010725, BGIOSGA010727, BGIOSGA010738, BGIOSGA010739, BGIOSGA010741, BGIOSGA010757, BGIOSGA010763, BGIOSGA010764, BGIOSGA010773, BGIOSGA010782, BGIOSGA010792, BGIOSGA010796, BGIOSGA010811, BGIOSGA010820, BGIOSGA010826, BGIOSGA010840, BGIOSGA010871, BGIOSGA010887, BGIOSGA010892,
BGIOSGA010893, BGIOSGA010901, BGIOSGA010907, BGIOSGA010916, BGIOSGA010926, BGIOSGA010929, BGIOSGA010930, BGIOSGA010931, BGIOSGA010946, BGIOSGA010964, BGIOSGA010986, BGIOSGA010987, BGIOSGA011014, BGIOSGA011017, BGIOSGA011064, BGIOSGA011078, BGIOSGA011083, BGIOSGA011112, BGIOSGA011117, BGIOSGA011126, BGIOSGA011132, BGIOSGA011140, BGIOSGA011150, BGIOSGA011173, BGIOSGA011177,
BGIOSGA011184, BGIOSGA011203, BGIOSGA011204, BGIOSGA011210, BGIOSGA011234, BGIOSGA011236, BGIOSGA011237, BGIOSGA011258, BGIOSGA011279, BGIOSGA011290, BGIOSGA011302, BGIOSGA011308, BGIOSGA011318, BGIOSGA011320, BGIOSGA011366, BGIOSGA011373, BGIOSGA011379, BGIOSGA011388, BGIOSGA011400, BGIOSGA011401, BGIOSGA011402, BGIOSGA011406, BGIOSGA011412, BGIOSGA011414, BGIOSGA011415,
BGIOSGA011417, BGIOSGA011430, BGIOSGA011440, BGIOSGA011451, BGIOSGA011464, BGIOSGA011471, BGIOSGA011475, BGIOSGA011479, BGIOSGA011494, BGIOSGA011512, BGIOSGA011547, BGIOSGA011549, BGIOSGA011551, BGIOSGA011599, BGIOSGA011603, BGIOSGA011606, BGIOSGA011614, BGIOSGA011623, BGIOSGA011643, BGIOSGA011644, BGIOSGA011658, BGIOSGA011663, BGIOSGA011680, BGIOSGA011685, BGIOSGA011719,
BGIOSGA011721, BGIOSGA011731, BGIOSGA011738, BGIOSGA011744, BGIOSGA011745, BGIOSGA011750, BGIOSGA011751, BGIOSGA011782, BGIOSGA011788, BGIOSGA011790, BGIOSGA011797, BGIOSGA011810, BGIOSGA011823, BGIOSGA011845, BGIOSGA011849, BGIOSGA011855, BGIOSGA011867, BGIOSGA011870, BGIOSGA011873, BGIOSGA011881, BGIOSGA011888, BGIOSGA011900, BGIOSGA011903, BGIOSGA011904, BGIOSGA011914,
BGIOSGA011916, BGIOSGA011920, BGIOSGA011933, BGIOSGA011934, BGIOSGA011937, BGIOSGA011940, BGIOSGA011941, BGIOSGA011947, BGIOSGA011948, BGIOSGA011952, BGIOSGA011965, BGIOSGA011971, BGIOSGA011988, BGIOSGA012003, BGIOSGA012005, BGIOSGA012013, BGIOSGA012032, BGIOSGA012059, BGIOSGA012063, BGIOSGA012068, BGIOSGA012077, BGIOSGA012078, BGIOSGA012079, BGIOSGA012089, BGIOSGA012096,
BGIOSGA012097, BGIOSGA012118, BGIOSGA012128, BGIOSGA012149, BGIOSGA012167, BGIOSGA012190, BGIOSGA012203, BGIOSGA012212, BGIOSGA012229, BGIOSGA012262, BGIOSGA012274, BGIOSGA012280, BGIOSGA012292, BGIOSGA012335, BGIOSGA012350, BGIOSGA012355, BGIOSGA012374, BGIOSGA012377, BGIOSGA012378, BGIOSGA012388, BGIOSGA012401, BGIOSGA012403, BGIOSGA012409, BGIOSGA012411, BGIOSGA012430,
BGIOSGA012503, BGIOSGA012508, BGIOSGA012542, BGIOSGA012543, BGIOSGA012544, BGIOSGA012546, BGIOSGA012551, BGIOSGA012578, BGIOSGA012580, BGIOSGA012583, BGIOSGA012585, BGIOSGA012586, BGIOSGA012591, BGIOSGA012603, BGIOSGA012615, BGIOSGA012620, BGIOSGA012628, BGIOSGA012636, BGIOSGA012657, BGIOSGA012659, BGIOSGA012660, BGIOSGA012667, BGIOSGA012668, BGIOSGA012676, BGIOSGA012689,
BGIOSGA012707, BGIOSGA012741, BGIOSGA012742, BGIOSGA012746, BGIOSGA012754, BGIOSGA012757, BGIOSGA012764, BGIOSGA012766, BGIOSGA012775, BGIOSGA012779, BGIOSGA012792, BGIOSGA012796, BGIOSGA012823, BGIOSGA012826, BGIOSGA012828, BGIOSGA012829, BGIOSGA012834, BGIOSGA012845, BGIOSGA012881, BGIOSGA012882, BGIOSGA012913, BGIOSGA012946, BGIOSGA012964, BGIOSGA012975, BGIOSGA012979,
BGIOSGA012981, BGIOSGA012984, BGIOSGA012987, BGIOSGA012993, BGIOSGA013020, BGIOSGA013027, BGIOSGA013049, BGIOSGA013115, BGIOSGA013116, BGIOSGA013118, BGIOSGA013123, BGIOSGA013137, BGIOSGA013139, BGIOSGA013140, BGIOSGA013149, BGIOSGA013166, BGIOSGA013167, BGIOSGA013172, BGIOSGA013175, BGIOSGA013182, BGIOSGA013183, BGIOSGA013197, BGIOSGA013212, BGIOSGA013217, BGIOSGA013222,
BGIOSGA013225, BGIOSGA013227, BGIOSGA013238, BGIOSGA013244, BGIOSGA013245, BGIOSGA013260, BGIOSGA013263, BGIOSGA013267, BGIOSGA013270, BGIOSGA013288, BGIOSGA013289, BGIOSGA013300, BGIOSGA013324, BGIOSGA013338, BGIOSGA013344, BGIOSGA013351, BGIOSGA013409, BGIOSGA013411, BGIOSGA013425, BGIOSGA013436, BGIOSGA013439, BGIOSGA013455, BGIOSGA013457, BGIOSGA013468, BGIOSGA013475,
BGIOSGA013492, BGIOSGA013503, BGIOSGA013507, BGIOSGA013508, BGIOSGA013512, BGIOSGA013521, BGIOSGA013524, BGIOSGA013535, BGIOSGA013537, BGIOSGA013539, BGIOSGA013545, BGIOSGA013548, BGIOSGA013549, BGIOSGA013559, BGIOSGA013565, BGIOSGA013568, BGIOSGA013580, BGIOSGA013589, BGIOSGA013590, BGIOSGA013612, BGIOSGA013625, BGIOSGA013646, BGIOSGA013647, BGIOSGA013650, BGIOSGA013660,
BGIOSGA013672, BGIOSGA013685, BGIOSGA013688, BGIOSGA013690, BGIOSGA013691, BGIOSGA013692, BGIOSGA013696, BGIOSGA013699, BGIOSGA013707, BGIOSGA013711, BGIOSGA013715, BGIOSGA013740, BGIOSGA013750, BGIOSGA013756, BGIOSGA013757, BGIOSGA013760, BGIOSGA013762, BGIOSGA013764, BGIOSGA013766, BGIOSGA013767, BGIOSGA013768, BGIOSGA013774, BGIOSGA013776, BGIOSGA013780, BGIOSGA013793,
BGIOSGA013794, BGIOSGA013797, BGIOSGA013827, BGIOSGA013849, BGIOSGA013861, BGIOSGA013876, BGIOSGA013889, BGIOSGA013895, BGIOSGA013910, BGIOSGA013928, BGIOSGA013930, BGIOSGA013942, BGIOSGA013944, BGIOSGA013964, BGIOSGA013973, BGIOSGA013974, BGIOSGA014003, BGIOSGA014015, BGIOSGA014030, BGIOSGA014054, BGIOSGA014057, BGIOSGA014058, BGIOSGA014074, BGIOSGA014091, BGIOSGA014092,
BGIOSGA014095, BGIOSGA014110, BGIOSGA014130, BGIOSGA014140, BGIOSGA014179, BGIOSGA014199, BGIOSGA014201, BGIOSGA014228, BGIOSGA014240, BGIOSGA014245, BGIOSGA014258, BGIOSGA014262, BGIOSGA014271, BGIOSGA014282, BGIOSGA014287, BGIOSGA014298, BGIOSGA014310, BGIOSGA014326, BGIOSGA014340, BGIOSGA014344, BGIOSGA014370, BGIOSGA014373, BGIOSGA014374, BGIOSGA014375, BGIOSGA014382,
BGIOSGA014393, BGIOSGA014399, BGIOSGA014447, BGIOSGA014449, BGIOSGA014461, BGIOSGA014485, BGIOSGA014517, BGIOSGA014544, BGIOSGA014550, BGIOSGA014555, BGIOSGA014559, BGIOSGA014563, BGIOSGA014570, BGIOSGA014576, BGIOSGA014584, BGIOSGA014592, BGIOSGA014602, BGIOSGA014629, BGIOSGA014632, BGIOSGA014643, BGIOSGA014663, BGIOSGA014665, BGIOSGA014670, BGIOSGA014692, BGIOSGA014695,
BGIOSGA014728, BGIOSGA014737, BGIOSGA014749, BGIOSGA014758, BGIOSGA014767, BGIOSGA014782, BGIOSGA014783, BGIOSGA014784, BGIOSGA014799, BGIOSGA014801, BGIOSGA014805, BGIOSGA014809, BGIOSGA014816, BGIOSGA014817, BGIOSGA014855, BGIOSGA014862, BGIOSGA014869, BGIOSGA014885, BGIOSGA014889, BGIOSGA014892, BGIOSGA014893, BGIOSGA014915, BGIOSGA014941, BGIOSGA014943, BGIOSGA014958,
BGIOSGA014960, BGIOSGA014970, BGIOSGA014972, BGIOSGA014979, BGIOSGA014990, BGIOSGA015007, BGIOSGA015008, BGIOSGA015009, BGIOSGA015010, BGIOSGA015021, BGIOSGA015026, BGIOSGA015031, BGIOSGA015070, BGIOSGA015073, BGIOSGA015079, BGIOSGA015082, BGIOSGA015087, BGIOSGA015089, BGIOSGA015090, BGIOSGA015098, BGIOSGA015123, BGIOSGA015143, BGIOSGA015156, BGIOSGA015161, BGIOSGA015174,
BGIOSGA015188, BGIOSGA015190, BGIOSGA015195, BGIOSGA015205, BGIOSGA015210, BGIOSGA015221, BGIOSGA015225, BGIOSGA015231, BGIOSGA015233, BGIOSGA015247, BGIOSGA015272, BGIOSGA015281, BGIOSGA015289, BGIOSGA015291, BGIOSGA015292, BGIOSGA015294, BGIOSGA015319, BGIOSGA015333, BGIOSGA015338, BGIOSGA015346, BGIOSGA015352, BGIOSGA015373, BGIOSGA015391, BGIOSGA015395, BGIOSGA015410,
BGIOSGA015414, BGIOSGA015426, BGIOSGA015439, BGIOSGA015465, BGIOSGA015483, BGIOSGA015496, BGIOSGA015506, BGIOSGA015532, BGIOSGA015537, BGIOSGA015549, BGIOSGA015550, BGIOSGA015564, BGIOSGA015574, BGIOSGA015576, BGIOSGA015577, BGIOSGA015596, BGIOSGA015612, BGIOSGA015613, BGIOSGA015623, BGIOSGA015631, BGIOSGA015640, BGIOSGA015649, BGIOSGA015657, BGIOSGA015662, BGIOSGA015666,
BGIOSGA015667, BGIOSGA015672, BGIOSGA015696, BGIOSGA015703, BGIOSGA015715, BGIOSGA015721, BGIOSGA015722, BGIOSGA015724, BGIOSGA015734, BGIOSGA015747, BGIOSGA015752, BGIOSGA015759, BGIOSGA015762, BGIOSGA015765, BGIOSGA015810, BGIOSGA015818, BGIOSGA015842, BGIOSGA015858, BGIOSGA015870, BGIOSGA015871, BGIOSGA015876, BGIOSGA015896, BGIOSGA015898, BGIOSGA015915, BGIOSGA015931,
BGIOSGA015938, BGIOSGA015939, BGIOSGA015946, BGIOSGA015959, BGIOSGA015968, BGIOSGA015973, BGIOSGA015979, BGIOSGA015985, BGIOSGA015991, BGIOSGA016004, BGIOSGA016027, BGIOSGA016036, BGIOSGA016037, BGIOSGA016041, BGIOSGA016044, BGIOSGA016050, BGIOSGA016066, BGIOSGA016068, BGIOSGA016070, BGIOSGA016071, BGIOSGA016099, BGIOSGA016100, BGIOSGA016108, BGIOSGA016133, BGIOSGA016147,
BGIOSGA016153, BGIOSGA016196, BGIOSGA016215, BGIOSGA016218, BGIOSGA016223, BGIOSGA016224, BGIOSGA016227, BGIOSGA016232, BGIOSGA016235, BGIOSGA016237, BGIOSGA016245, BGIOSGA016264, BGIOSGA016267, BGIOSGA016269, BGIOSGA016276, BGIOSGA016280, BGIOSGA016281, BGIOSGA016283, BGIOSGA016308, BGIOSGA016311, BGIOSGA016312, BGIOSGA016317, BGIOSGA016353, BGIOSGA016366, BGIOSGA016382,
BGIOSGA016397, BGIOSGA016419, BGIOSGA016428, BGIOSGA016435, BGIOSGA016439, BGIOSGA016445, BGIOSGA016459, BGIOSGA016483, BGIOSGA016489, BGIOSGA016505, BGIOSGA016525, BGIOSGA016528, BGIOSGA016545, BGIOSGA016572, BGIOSGA016592, BGIOSGA016624, BGIOSGA016628, BGIOSGA016632, BGIOSGA016644, BGIOSGA016646, BGIOSGA016657, BGIOSGA016658, BGIOSGA016663, BGIOSGA016664, BGIOSGA016670,
BGIOSGA016675, BGIOSGA016692, BGIOSGA016703, BGIOSGA016707, BGIOSGA016708, BGIOSGA016713, BGIOSGA016718, BGIOSGA016719, BGIOSGA016744, BGIOSGA016746, BGIOSGA016757, BGIOSGA016759, BGIOSGA016766, BGIOSGA016772, BGIOSGA016779, BGIOSGA016785, BGIOSGA016833, BGIOSGA016853, BGIOSGA016855, BGIOSGA016859, BGIOSGA016864, BGIOSGA016870, BGIOSGA016874, BGIOSGA016880, BGIOSGA016884,
BGIOSGA016887, BGIOSGA016917, BGIOSGA016932, BGIOSGA016943, BGIOSGA016952, BGIOSGA016954, BGIOSGA016969, BGIOSGA016973, BGIOSGA017005, BGIOSGA017017, BGIOSGA017033, BGIOSGA017051, BGIOSGA017073, BGIOSGA017082, BGIOSGA017090, BGIOSGA017092, BGIOSGA017107, BGIOSGA017115, BGIOSGA017119, BGIOSGA017137, BGIOSGA017139, BGIOSGA017142, BGIOSGA017171, BGIOSGA017178, BGIOSGA017184,
BGIOSGA017187, BGIOSGA017198, BGIOSGA017208, BGIOSGA017213, BGIOSGA017297, BGIOSGA017321, BGIOSGA017333, BGIOSGA017360, BGIOSGA017364, BGIOSGA017388, BGIOSGA017400, BGIOSGA017411, BGIOSGA017431, BGIOSGA017434, BGIOSGA017454, BGIOSGA017471, BGIOSGA017489, BGIOSGA017493, BGIOSGA017496, BGIOSGA017505, BGIOSGA017514, BGIOSGA017536, BGIOSGA017537, BGIOSGA017541, BGIOSGA017568,
BGIOSGA017576, BGIOSGA017590, BGIOSGA017599, BGIOSGA017602, BGIOSGA017606, BGIOSGA017614, BGIOSGA017616, BGIOSGA017625, BGIOSGA017632, BGIOSGA017633, BGIOSGA017639, BGIOSGA017653, BGIOSGA017658, BGIOSGA017666, BGIOSGA017671, BGIOSGA017684, BGIOSGA017687, BGIOSGA017696, BGIOSGA017702, BGIOSGA017720, BGIOSGA017721, BGIOSGA017724, BGIOSGA017811, BGIOSGA017813, BGIOSGA017815,
BGIOSGA017820, BGIOSGA017821, BGIOSGA017831, BGIOSGA017838, BGIOSGA017840, BGIOSGA017842, BGIOSGA017866, BGIOSGA017882, BGIOSGA017888, BGIOSGA017906, BGIOSGA017913, BGIOSGA017937, BGIOSGA017943, BGIOSGA017960, BGIOSGA017972, BGIOSGA017985, BGIOSGA017997, BGIOSGA018015, BGIOSGA018037, BGIOSGA018046, BGIOSGA018075, BGIOSGA018079, BGIOSGA018083, BGIOSGA018086, BGIOSGA018101,
BGIOSGA018106, BGIOSGA018123, BGIOSGA018133, BGIOSGA018134, BGIOSGA018137, BGIOSGA018156, BGIOSGA018162, BGIOSGA018176, BGIOSGA018190, BGIOSGA018205, BGIOSGA018213, BGIOSGA018215, BGIOSGA018221, BGIOSGA018237, BGIOSGA018243, BGIOSGA018255, BGIOSGA018260, BGIOSGA018274, BGIOSGA018276, BGIOSGA018284, BGIOSGA018288, BGIOSGA018318, BGIOSGA018320, BGIOSGA018321, BGIOSGA018332,
BGIOSGA018335, BGIOSGA018336, BGIOSGA018368, BGIOSGA018369, BGIOSGA018378, BGIOSGA018380, BGIOSGA018385, BGIOSGA018429, BGIOSGA018455, BGIOSGA018482, BGIOSGA018485, BGIOSGA018489, BGIOSGA018500, BGIOSGA018534, BGIOSGA018561, BGIOSGA018564, BGIOSGA018579, BGIOSGA018592, BGIOSGA018605, BGIOSGA018607, BGIOSGA018617, BGIOSGA018619, BGIOSGA018627, BGIOSGA018645, BGIOSGA018647,
BGIOSGA018657, BGIOSGA018664, BGIOSGA018670, BGIOSGA018674, BGIOSGA018697, BGIOSGA018715, BGIOSGA018717, BGIOSGA018722, BGIOSGA018725, BGIOSGA018726, BGIOSGA018738, BGIOSGA018747, BGIOSGA018781, BGIOSGA018783, BGIOSGA018784, BGIOSGA018810, BGIOSGA018811, BGIOSGA018815, BGIOSGA018818, BGIOSGA018828, BGIOSGA018832, BGIOSGA018836, BGIOSGA018837, BGIOSGA018840, BGIOSGA018843,
BGIOSGA018848, BGIOSGA018852, BGIOSGA018853, BGIOSGA018889, BGIOSGA018910, BGIOSGA018914, BGIOSGA018918, BGIOSGA018922, BGIOSGA018923, BGIOSGA018932, BGIOSGA018935, BGIOSGA018944, BGIOSGA018946, BGIOSGA018947, BGIOSGA018973, BGIOSGA018974, BGIOSGA018975, BGIOSGA018977, BGIOSGA018987, BGIOSGA018989, BGIOSGA019021, BGIOSGA019025, BGIOSGA019031, BGIOSGA019038, BGIOSGA019043,
BGIOSGA019047, BGIOSGA019059, BGIOSGA019097, BGIOSGA019106, BGIOSGA019111, BGIOSGA019125, BGIOSGA019127, BGIOSGA019129, BGIOSGA019131, BGIOSGA019140, BGIOSGA019155, BGIOSGA019170, BGIOSGA019190, BGIOSGA019210, BGIOSGA019214, BGIOSGA019228, BGIOSGA019232, BGIOSGA019234, BGIOSGA019255, BGIOSGA019258, BGIOSGA019271, BGIOSGA019300, BGIOSGA019306, BGIOSGA019320, BGIOSGA019325,
BGIOSGA019328, BGIOSGA019340, BGIOSGA019354, BGIOSGA019356, BGIOSGA019362, BGIOSGA019366, BGIOSGA019368, BGIOSGA019373, BGIOSGA019387, BGIOSGA019414, BGIOSGA019421, BGIOSGA019434, BGIOSGA019437, BGIOSGA019450, BGIOSGA019454, BGIOSGA019458, BGIOSGA019492, BGIOSGA019494, BGIOSGA019503, BGIOSGA019514, BGIOSGA019522, BGIOSGA019525, BGIOSGA019528, BGIOSGA019531, BGIOSGA019540

Regulon: BGIOSGA007723 targets
